N-Acetylneuraminate, N-Acetylmannosamine, and N-Acetylglucosamine Degradation (SMP0471361)

Organism: Oxalobacter formigenes OXCC13
Category: Metabolite Pathway / Metabolic
Propagated by homology from SMP0002044

Summary:
The degradation of N-acetylneuraminate begins with its incorporation into the cytosol through a hydrogen symporter. Once inside the cytosol it is degraded by a N-acetylneuraminate lyase resulting in a release of a pyruvic acid and N-acetymannosamine. The latter compound is phosphorylated by an ATP driven N-Acetylmannosamine kinase resulting in the release of an ADP, a hydrogen ion and a N-Acetyl-D-mannosamine 6-phosphate. This phosphorylated compound is then metabolized by a putative N-acetylmannosamine-6-phosphate 2-epimerase resulting in the release of a N-Acetyl-D-glucosamine 6-phosphate. This compound is then deacetylated through a N-acetylglucosamine-6-phosphate deacetylase resulting in the release of an Acetic acid and a glucosamine 6-phosphate This compound can then be deaminated through a glucosamine-6-phosphate deaminase resulting in the release of an ammonium and a beta-D-fructofuranose 6-phosphate which can then be incorporated into the glycolysis pathway.

Reactions among these elements:
1. Glucosamine 6-phosphate => D-glucosamine 6-phosphate

Proteins:
Pyruvate dehydrogenase

Genes in the diagram:
OFBG_01014, dapA, tkt, guaB, OFBG_00914, glnD

Compounds and other labels in the diagram:
Acetic acid; Adenosine diphosphate; Adenosine triphosphate; Ammonium; D-glucosamine 6-phosphate; Glucosamine 6-phosphate; Hydrogen Ion; N-Acetyl-D-Glucosamine 6-Phosphate; N-Acetyl-D-mannosamine 6-phosphate; N-Acetylmannosamine; N-Acetylneuraminic acid; Pyruvic acid; Water; β-D-fructofuranose 6-phosphate